Sulfur metabolism - Trichoderma atroviride
KEGG pathway tatv00920
Organism: Trichoderma atroviride (Eukaryotes > Fungi > Ascomycetes > Sordariomycetes)
The steps and any description are KEGG's general ones. This genome's genes are matched to them by orthology.
Class: Metabolism > Energy metabolism

[Assimilatory sulfate reduction, sulfate => H2S (module M00176, complete in this genome)]
Step 1: Sulfate <=> Adenylyl sulfate. ATP + Sulfate <=> Diphosphate + Adenylyl sulfate (R00529, EC 2.7.7.4). Catalysed by sulfate adenylyltransferase: TrAtP1_001920 (25781851).
Step 2: Adenylyl sulfate => 3'-Phosphoadenylyl sulfate. ATP + Adenylyl sulfate <=> ADP + 3'-Phosphoadenylyl sulfate (R00509, EC 2.7.1.25). Catalysed by adenylylsulfate kinase: TrAtP1_007962 (25785696).
Step 3: 3'-Phosphoadenylyl sulfate => Sulfite. Thioredoxin + 3'-Phosphoadenylyl sulfate <=> Thioredoxin disulfide + Sulfite + Adenosine 3',5'-bisphosphate (R02021, EC 1.8.4.8). Catalysed by phosphoadenosine phosphosulfate reductase: TrAtP1_012840 (25781374).
Step 4: Sulfite <=> Hydrogen sulfide. Hydrogen sulfide + 3 NADP+ + 3 H2O <=> Sulfite + 3 NADPH + 3 H+ (R00858, EC 1.8.1.2). Catalysed by sulfite reductase (NADPH) flavoprotein alpha-component: TrAtP1_008612 (25777993); sulfite reductase (NADPH) hemoprotein beta-component: TrAtP1_005810 (90959804).

[Further reactions]
O-Acetyl-L-serine + Hydrogen sulfide => L-Cysteine. O-Acetyl-L-serine + Hydrogen sulfide <=> L-Cysteine + Acetate (R00897, EC 2.5.1.47). Catalysed by cysteine synthase: TrAtP1_004566 (25775936), TrAtP1_006483 (25776212), TrAtP1_007250 (25784608); O-acetylhomoserine/O-acetylserine sulfhydrylase: TrAtP1_005603 (25777383), TrAtP1_005203 (25786586).
Sulfate <=> Adenylyl sulfate. ADP + Sulfate <=> Orthophosphate + Adenylyl sulfate (R00530, EC 2.7.7.5). Catalysed by sulfate adenylyltransferase (ADP) / ATP adenylyltransferase: TrAtP1_004994 (90959625).
3'-Phosphoadenylyl sulfate => Adenylyl sulfate. 3'-Phosphoadenylyl sulfate + H2O <=> Adenylyl sulfate + Orthophosphate (R00508, EC 3.1.3.7). Catalysed by 3'(2'), 5'-bisphosphate nucleotidase: TrAtP1_009256 (25780601), TrAtP1_004277 (25782855), TrAtP1_000978 (25785625).
Sulfite => Sulfate. Sulfite + Oxygen + H2O <=> Sulfate + Hydrogen peroxide (R00533, EC 1.8.3.1). Catalysed by sulfite oxidase: TrAtP1_003133 (25775839), TrAtP1_006128 (25782924).
O-Succinyl-L-homoserine + Hydrogen sulfide => Succinate + L-Homocysteine. O-Succinyl-L-homoserine + Hydrogen sulfide <=> L-Homocysteine + Succinate (R01288, EC 2.5.1.48). Catalysed by cystathionine gamma-synthase: TrAtP1_008043 (25775513), TrAtP1_006740 (25775712).
Hydrogen sulfide => S-Sulfanylglutathione. Hydrogen sulfide + Glutathione + Quinone <=> S-Sulfanylglutathione + Hydroquinone (R11929, EC 1.8.5.8). Catalysed by eukaryotic sulfide quinone oxidoreductase: TrAtP1_005266 (25781334).
Thiosulfate => Sulfite. Thiosulfate + Cyanide ion <=> Sulfite + Thiocyanate (R01931, EC 2.8.1.1). Catalysed by thiosulfate/3-mercaptopyruvate sulfurtransferase: TrAtP1_006007 (90959841).
L-Homoserine => O-Succinyl-L-homoserine. Succinyl-CoA + L-Homoserine <=> CoA + O-Succinyl-L-homoserine (R01777, EC 2.3.1.46). Catalysed by homoserine O-acetyltransferase/O-succinyltransferase: TrAtP1_013039 (25781405), TrAtP1_005205 (90959667).

[Modules complete in this genome]
Assimilatory sulfate reduction, sulfate => H2S (M00176)
